One subsystem of 16bestgem Saccharina latissima FEMALE, a genome-scale metabolic model of Saccharina latissima: 3 reactions and 12 genes.

1. beta-D-Glucose 6-phosphate ketol-isomerase
   α-D-glucose 6-phosphate ⇌ β-D-fructofuranose 6-phosphate  (cytosol)
   Genes: (S_latissima_F_contig1618_4210_1) or (S_latissima_F_contig2287_7071_1) or (S_latissima_F_contig42_11440_1) or (S_latissima_F_contig618_13994_1) or (S_latissima_F_contig1618_4210_1 and S_latissima_F_contig2287_7071_1)

2. D-fructose-6-phosphate amidotransferase
   β-D-fructofuranose 6-phosphate + L-glutamine ⇌ D-glucosamine 6-phosphate + L-glutamate  (cytosol)
   Genes: (S_latissima_F_contig430_11651_1) or (S_latissima_F_contig277_8611_1) or (S_latissima_F_contig19_5485_1) or (S_latissima_F_contig19_5485_1 and S_latissima_F_contig430_11651_1) or (S_latissima_F_contig268_8345_1 and S_latissima_F_contig800_15894_1) or (S_latissima_F_contig800_15894_1)

3. RXN-13760
   UTP + N-acetyl-α-D-galactosamine 1-phosphate + H+ → diphosphate + UDP-N-acetyl-α-D-galactosamine  (cytosol)
   Genes: (S_latissima_F_contig1920_5587_1) or (S_latissima_F_contig299_9182_1) or (S_latissima_F_contig693_14728_1) or (S_latissima_F_contig299_9182_1 and S_latissima_F_contig693_14728_1)

Genes: S_latissima_F_contig430_11651_1, S_latissima_F_contig277_8611_1, S_latissima_F_contig19_5485_1, S_latissima_F_contig268_8345_1, S_latissima_F_contig800_15894_1, S_latissima_F_contig1618_4210_1, S_latissima_F_contig2287_7071_1, S_latissima_F_contig42_11440_1, S_latissima_F_contig618_13994_1, S_latissima_F_contig1920_5587_1, S_latissima_F_contig299_9182_1, S_latissima_F_contig693_14728_1

Subsystem: UDP-N-acetyl-D-galactosamine biosynthesis III